One subsystem of EMBL GEMs Bacillus aurantiacus DSM 18675, a genome-scale metabolic model of Bacillus aurantiacus DSM 18675: 41 reactions and 35 genes.
The model file names no subsystems; reactions are grouped by the subsystem or pathway that their identifiers have in BiGG, VMH, KEGG or MetaCyc, so a group may be only a fragment of its pathway.

1. 4 aminobutyrate reversible transport in via proton symport
   4-Aminobutanoate [extracellular space] + H+ [extracellular space] <-> 4-Aminobutanoate [cytosol] + H+ [cytosol]
   Genes: WP_026690201.1

2. Acetoacetate transport via proton symport
   Acetoacetate [extracellular space] + H+ [extracellular space] <-> Acetoacetate [cytosol] + H+ [cytosol]
   Genes: WP_026690387.1

3. Acetaldehyde reversible transport
   Acetaldehyde [extracellular space] <-> Acetaldehyde [cytosol]
   Genes: none (spontaneous)

4. 2 oxoglutarate reversible transport via symport
   2-Oxoglutarate [extracellular space] + H+ [extracellular space] <-> 2-Oxoglutarate [cytosol] + H+ [cytosol]
   Genes: WP_084405838.1

5. L alanine reversible transport via proton symport
   L-Alanine [extracellular space] + H+ [extracellular space] <-> L-Alanine [cytosol] + H+ [cytosol]
   Genes: WP_026691213.1 or WP_026691673.1 or WP_051314865.1

6. Alanine-Sodium symporter
   L-Alanine [extracellular space] + Sodium [extracellular space] -> L-Alanine [cytosol] + Sodium [cytosol]
   Genes: WP_026691673.1 or WP_051314865.1

7. L arganine reversible transport via proton symport
   L-Arginine [extracellular space] + H+ [extracellular space] -> L-Arginine [cytosol] + H+ [cytosol]
   Genes: WP_026690201.1

8. L-asparate transport via proton symport (3 H)
   L-Aspartate [extracellular space] + 3 H+ [extracellular space] -> L-Aspartate [cytosol] + 3 H+ [cytosol]
   Genes: WP_026691119.1

9. Butyrate transport via proton symport, reversible
   Butyrate (n-C4:0) [extracellular space] + H+ [extracellular space] <-> Butyrate (n-C4:0) [cytosol] + H+ [cytosol]
   Genes: WP_026690387.1

10. Lysine/Cadaverine antiporter
   1,5-Diaminopentane [cytosol] + H+ [extracellular space] + L-Lysine [extracellular space] -> H+ [cytosol] + L-Lysine [cytosol] + 1,5-Diaminopentane [extracellular space]

11. Citrate transport via sodium symport
   Citrate [extracellular space] + Sodium [extracellular space] -> Citrate [cytosol] + Sodium [cytosol]
   Genes: WP_026689275.1

12. CO2 transporter via diffusion
   CO2 [extracellular space] <-> CO2 [cytosol]
   Genes: none (spontaneous)

13. Deoxycytidine transport in via proton symport
   Deoxycytidine [extracellular space] + H+ [extracellular space] -> Deoxycytidine [cytosol] + H+ [cytosol]
   Genes: WP_026691083.1

14. D lactate transport via proton symport
   H+ [extracellular space] + D-Lactate [extracellular space] <-> H+ [cytosol] + D-Lactate [cytosol]
   Genes: WP_084405793.1

15. Deoxyribose transport via ABC system
   ATP [cytosol] + H2O [cytosol] + Deoxyribose [extracellular space] -> ADP [cytosol] + H+ [cytosol] + Phosphate [cytosol] + Deoxyribose [cytosol]

16. Ethanolamine transport via diffusion  extracellular
   Ethanolamine [extracellular space] <-> Ethanolamine [cytosol]

17. Fumarate transport via proton symport (3 H)
   Fumarate [extracellular space] + 3 H+ [extracellular space] -> Fumarate [cytosol] + 3 H+ [cytosol]
   Genes: WP_026691119.1

18. Glycerol transport via channel
   Glycerol [cytosol] <-> Glycerol [extracellular space]
   Genes: WP_051314765.1

19. Glycine reversible transport via proton symport
   Glycine [extracellular space] + H+ [extracellular space] <-> Glycine [cytosol] + H+ [cytosol]
   Genes: WP_026691673.1

20. Glutathione transport
   Reduced glutathione [extracellular space] -> Reduced glutathione [cytosol]

21. Guanine reversible transport via proton symport
   Guanine [extracellular space] + H+ [extracellular space] -> Guanine [cytosol] + H+ [cytosol]
   Genes: WP_026689617.1 or WP_026691258.1

22. H2O transport via diffusion
   H2O [extracellular space] <-> H2O [cytosol]
   Genes: none (spontaneous)

23. H2St
   Hydrogen sulfide [extracellular space] <-> Hydrogen sulfide [cytosol]
   Genes: none (spontaneous)

24. Hypoxanthine reversible transport via proton symport
   H+ [extracellular space] + Hypoxanthine [extracellular space] -> H+ [cytosol] + Hypoxanthine [cytosol]
   Genes: WP_026689617.1 or WP_026691258.1

25. Indole transport via proton symport, reversible
   H+ [extracellular space] + Indole [extracellular space] <-> H+ [cytosol] + Indole [cytosol]

26. Potassium reversible transport  via proton symport
   H+ [extracellular space] + Potassium [extracellular space] -> H+ [cytosol] + Potassium [cytosol]
   Genes: WP_026690101.1 or WP_026691010.1 or (WP_026690101.1 and WP_026690584.1) or (WP_026690906.1 and WP_026690907.1)

27. Malate transport via proton symport (3 H)
   3 H+ [extracellular space] + L-Malate [extracellular space] -> 3 H+ [cytosol] + L-Malate [cytosol]
   Genes: WP_026691119.1

28. Sodium proton antiporter  HNA is 11
   Sodium [cytosol] + H+ [extracellular space] -> H+ [cytosol] + Sodium [extracellular space]
   Genes: WP_026688963.1 or WP_026689157.1 or WP_026689158.1 or WP_026689159.1 or WP_026689160.1 or WP_026689161.1 or WP_026689162.1 or WP_026689163.1 or WP_026691088.1

29. Sodium proton antiporter (H:NA is 1.5)
   2 Sodium [cytosol] + 3 H+ [extracellular space] -> 3 H+ [cytosol] + 2 Sodium [extracellular space]
   Genes: WP_026688497.1

30. Ammonia reversible transport
   Ammonium [extracellular space] <-> Ammonium [cytosol]
   Genes: WP_026688907.1 (can also be spontaneous)

31. NO transport (diffusion)
   Nitric oxide [extracellular space] <-> Nitric oxide [cytosol]

32. O2 transport  diffusion
   O2 [extracellular space] <-> O2 [cytosol]
   Genes: none (spontaneous)

33. Pantothenate sodium symporter
   Sodium [extracellular space] + (R)-Pantothenate [extracellular space] <-> Sodium [cytosol] + (R)-Pantothenate [cytosol]
   Genes: WP_026691081.1

34. L proline reversible transport via proton symport
   H+ [extracellular space] + L-Proline [extracellular space] <-> H+ [cytosol] + L-Proline [cytosol]
   Genes: WP_026689656.1 or WP_026690201.1

35. Na+/Proline-L symporter
   Sodium [extracellular space] + L-Proline [extracellular space] -> Sodium [cytosol] + L-Proline [cytosol]
   Genes: WP_026689656.1 or WP_026691224.1 or WP_051314933.1

36. Pyridoxine transport via diffusion
   Pyridoxine [extracellular space] <-> Pyridoxine [cytosol]

37. Spermidine transport out via proton antiport
   Spermidine [cytosol] + H+ [extracellular space] -> H+ [cytosol] + Spermidine [extracellular space]
   Genes: WP_051314656.1

38. Succintate transport via proton symport (3 H)
   3 H+ [extracellular space] + Succinate [extracellular space] -> 3 H+ [cytosol] + Succinate [cytosol]
   Genes: WP_026691119.1

39. Succinate transport via proton symport
   H+ [extracellular space] + Succinate [extracellular space] <-> H+ [cytosol] + Succinate [cytosol]
   Genes: WP_026691119.1 or WP_026691736.1 or WP_084405838.1

40. Thiamine transport in via proton symport
   H+ [extracellular space] + Thiamin [extracellular space] -> H+ [cytosol] + Thiamin [cytosol]

41. Uridine transport in via proton symport
   H+ [extracellular space] + Uridine [extracellular space] -> H+ [cytosol] + Uridine [cytosol]
   Genes: WP_026691083.1

Subsystem: Transport, extracellular